A KEGG organism pathway
Organism: Ehrlichia sennetsu (Prokaryotes > Bacteria > Alphaproteobacteria > Ehrlichia)
Projected from a reference pathway through KEGG orthologs, so not all of it need apply to this organism.

[Genes]
* secY (NSE_0285): preprotein translocase, SecY subunit [K03076]
* secE (NSE_0684): preprotein translocase, SecE subunit [K03073]
* secG (NSE_0876): preprotein translocase, SecG subunit [K03075]
* secD (NSE_0627): protein-export membrane protein SecD [K03072]
* NSE_0417: putative protein-export membrane protein SecF [K03074]
* yajC (NSE_0319): preprotein translocase, YajC subunit [K03210]
* NSE_0402: inner membrane protein, 60 kDa [K03217]
* secA (NSE_0232): preprotein translocase, SecA subunit [K03070; EC 7.4.2.8]
* NSE_0359: putative protein-export protein SecB [K03071]
* ffh (NSE_0540): signal recognition particle protein [K03106; EC 3.6.5.4]
* ftsY (NSE_0545): signal recognition particle-docking protein FtsY [K03110]
* NSE_0481: twin-arginine translocation protein, TatA/E family [K03116]
* tatC (NSE_0127): Sec-independent protein translocase TatC [K03118]
* lepB (NSE_0784): signal peptidase I [K03100; EC 3.4.21.89]
* lspA (NSE_0915): signal peptidase II [K03101; EC 3.4.23.36]

This pathway is Protein export - Ehrlichia sennetsu.
KEGG pathway nse03060
Class: Genetic Information Processing > Folding, sorting and degradation
